Pathway: Fluorobenzoate degradation - Enterobacter quasiroggenkampii
KEGG pathway equ00364
Organism: Enterobacter quasiroggenkampii (Prokaryotes > Bacteria > Enterobacteria > Enterobacter)
Derived from the reference map by orthology, which does not show that the pathway is active here.
Class: Metabolism > Xenobiotics biodegradation and metabolism

[Reactions]
5-Fluoromuconolactone => 2-Maleylacetate. 5-Fluoromuconolactone + H2O <=> 2-Maleylacetate + Hydrofluoric acid (R08120, EC 3.1.1.45). Catalysed by carboxymethylenebutenolidase: OM418_21260.
4-Fluoromuconolactone => 2-Maleylacetate. 4-Fluoromuconolactone + H2O <=> 2-Maleylacetate + Hydrofluoric acid (R08121, EC 3.1.1.45). Catalysed by carboxymethylenebutenolidase: OM418_21260.
